# SapurV1A.1120s0010 targets (part 1 of 2)

Organism: Salix purpurea
Source: PlantRegMap
Method: promoter scan with the factor's binding motif, no further support

Genes with the motif in their promoter (2338):
SapurV1A.1472s0060, SapurV1A.0203s0250, SapurV1A.0650s0080, SapurV1A.0252s0040, SapurV1A.5427s0010, SapurV1A.0124s0430, SapurV1A.0040s0570, SapurV1A.0085s0550, SapurV1A.0173s0240, SapurV1A.0620s0040, SapurV1A.0397s0010, SapurV1A.0480s0100, SapurV1A.6694s0010, SapurV1A.0078s0010, SapurV1A.2588s0040, SapurV1A.1156s0130, SapurV1A.2637s0030, SapurV1A.0006s0280, SapurV1A.6877s0010, SapurV1A.0033s0240, SapurV1A.2250s0050, SapurV1A.0111s0070, SapurV1A.0365s0170, SapurV1A.0180s0360, SapurV1A.0488s0160,
SapurV1A.0597s0060, SapurV1A.1118s0150, SapurV1A.5233s0010, SapurV1A.0263s0190, SapurV1A.1929s0030, SapurV1A.6433s0010, SapurV1A.0766s0090, SapurV1A.0325s0240, SapurV1A.0052s0480, SapurV1A.0147s0410, SapurV1A.0316s0160, SapurV1A.0085s0310, SapurV1A.0377s0140, SapurV1A.0319s0020, SapurV1A.0033s0380, SapurV1A.2908s0010, SapurV1A.0288s0090, SapurV1A.0943s0050, SapurV1A.2732s0030, SapurV1A.0766s0080, SapurV1A.1355s0090, SapurV1A.0640s0010, SapurV1A.0662s0190, SapurV1A.0205s0410, SapurV1A.0033s0640,
SapurV1A.0269s0240, SapurV1A.0036s1090, SapurV1A.0131s0040, SapurV1A.0878s0120, SapurV1A.0014s0680, SapurV1A.0007s0090, SapurV1A.0387s0230, SapurV1A.0057s0410, SapurV1A.0014s0550, SapurV1A.0749s0020, SapurV1A.0595s0060, SapurV1A.0004s1160, SapurV1A.0517s0200, SapurV1A.0021s0320, SapurV1A.0001s2180, SapurV1A.0939s0050, SapurV1A.0352s0080, SapurV1A.0805s0190, SapurV1A.0746s0090, SapurV1A.0537s0070, SapurV1A.0456s0280, SapurV1A.4293s0010, SapurV1A.0346s0030, SapurV1A.0468s0300, SapurV1A.0134s0390,
SapurV1A.0984s0070, SapurV1A.0784s0080, SapurV1A.0607s0230, SapurV1A.0225s0260, SapurV1A.0017s0020, SapurV1A.0220s0520, SapurV1A.0090s0690, SapurV1A.0072s0440, SapurV1A.0364s0050, SapurV1A.0348s0220, SapurV1A.0341s0110, SapurV1A.0354s0210, SapurV1A.0116s0060, SapurV1A.0173s0290, SapurV1A.0058s0640, SapurV1A.0404s0170, SapurV1A.0456s0240, SapurV1A.0456s0150, SapurV1A.0379s0310, SapurV1A.0281s0050, SapurV1A.0234s0020, SapurV1A.1998s0040, SapurV1A.0290s0080, SapurV1A.0504s0160, SapurV1A.0764s0120,
SapurV1A.0869s0050, SapurV1A.0008s0410, SapurV1A.1142s0050, SapurV1A.0310s0140, SapurV1A.1911s0040, SapurV1A.3578s0010, SapurV1A.0942s0080, SapurV1A.0019s1090, SapurV1A.0029s0840, SapurV1A.0416s0150, SapurV1A.0828s0080, SapurV1A.0215s0400, SapurV1A.2376s0020, SapurV1A.0087s0220, SapurV1A.2621s0020, SapurV1A.0901s0080, SapurV1A.0396s0170, SapurV1A.0030s0260, SapurV1A.0020s0430, SapurV1A.0095s0040, SapurV1A.1496s0020, SapurV1A.1655s0050, SapurV1A.0001s0500, SapurV1A.2631s0010, SapurV1A.2860s0020,
SapurV1A.0113s0030, SapurV1A.1218s0020, SapurV1A.1628s0010, SapurV1A.1194s0010, SapurV1A.0037s0220, SapurV1A.0056s0750, SapurV1A.0061s0020, SapurV1A.1660s0030, SapurV1A.0105s0260, SapurV1A.0404s0060, SapurV1A.0054s0420, SapurV1A.0964s0020, SapurV1A.0872s0020, SapurV1A.0976s0160, SapurV1A.0012s0580, SapurV1A.0031s0470, SapurV1A.0002s0270, SapurV1A.0036s0190, SapurV1A.0467s0010, SapurV1A.0025s0020, SapurV1A.0230s0280, SapurV1A.0553s0100, SapurV1A.0682s0060, SapurV1A.0006s1000, SapurV1A.0005s1070,
SapurV1A.0057s0330, SapurV1A.0006s1290, SapurV1A.1887s0010, SapurV1A.0060s0120, SapurV1A.0754s0030, SapurV1A.0078s0050, SapurV1A.0807s0060, SapurV1A.0594s0170, SapurV1A.0356s0130, SapurV1A.0024s0270, SapurV1A.2707s0010, SapurV1A.0349s0090, SapurV1A.0092s0120, SapurV1A.0087s0160, SapurV1A.0056s0480, SapurV1A.0010s0900, SapurV1A.0094s0170, SapurV1A.1081s0110, SapurV1A.0038s0200, SapurV1A.0043s0560, SapurV1A.1149s0050, SapurV1A.0663s0020, SapurV1A.4668s0010, SapurV1A.0411s0270, SapurV1A.0164s0020,
SapurV1A.3672s0020, SapurV1A.2822s0020, SapurV1A.3462s0010, SapurV1A.0192s0230, SapurV1A.0083s0280, SapurV1A.0931s0040, SapurV1A.1171s0100, SapurV1A.0139s0410, SapurV1A.0056s0610, SapurV1A.0070s0630, SapurV1A.0423s0190, SapurV1A.1110s0050, SapurV1A.0364s0160, SapurV1A.1266s0100, SapurV1A.0034s0250, SapurV1A.0214s0290, SapurV1A.0791s0130, SapurV1A.0079s0250, SapurV1A.0162s0230, SapurV1A.0637s0230, SapurV1A.0477s0150, SapurV1A.0456s0270, SapurV1A.1164s0110, SapurV1A.0161s0020, SapurV1A.0354s0270,
SapurV1A.1010s0030, SapurV1A.2542s0020, SapurV1A.1781s0040, SapurV1A.0166s0390, SapurV1A.0805s0130, SapurV1A.0323s0180, SapurV1A.0117s0270, SapurV1A.0033s0730, SapurV1A.0263s0370, SapurV1A.1342s0060, SapurV1A.0577s0050, SapurV1A.0828s0010, SapurV1A.0096s0370, SapurV1A.1436s0080, SapurV1A.0212s0040, SapurV1A.1532s0060, SapurV1A.0896s0010, SapurV1A.0616s0120, SapurV1A.0278s0050, SapurV1A.5492s0010, SapurV1A.2144s0010, SapurV1A.3489s0020, SapurV1A.1536s0010, SapurV1A.0172s0050, SapurV1A.0095s0120,
SapurV1A.1118s0120, SapurV1A.2537s0020, SapurV1A.0468s0120, SapurV1A.0078s0230, SapurV1A.0213s0350, SapurV1A.0773s0090, SapurV1A.0604s0250, SapurV1A.0894s0180, SapurV1A.0814s0050, SapurV1A.0086s0080, SapurV1A.0228s0250, SapurV1A.0017s0450, SapurV1A.0216s0060, SapurV1A.0799s0050, SapurV1A.0089s0500, SapurV1A.0206s0380, SapurV1A.0989s0010, SapurV1A.0002s0130, SapurV1A.1460s0050, SapurV1A.0537s0160, SapurV1A.0032s0700, SapurV1A.0048s0220, SapurV1A.4137s0020, SapurV1A.0171s0310, SapurV1A.1243s0030,
SapurV1A.0038s0670, SapurV1A.0999s0060, SapurV1A.0079s0270, SapurV1A.0181s0200, SapurV1A.0515s0010, SapurV1A.1043s0050, SapurV1A.0006s1220, SapurV1A.0957s0140, SapurV1A.0125s0560, SapurV1A.0752s0130, SapurV1A.1595s0050, SapurV1A.0010s0860, SapurV1A.0348s0040, SapurV1A.1741s0020, SapurV1A.0517s0090, SapurV1A.0361s0090, SapurV1A.6111s0010, SapurV1A.0136s0430, SapurV1A.0022s0670, SapurV1A.0060s0670, SapurV1A.0235s0260, SapurV1A.0389s0150, SapurV1A.0090s0700, SapurV1A.0246s0170, SapurV1A.0659s0130,
SapurV1A.0477s0180, SapurV1A.0673s0180, SapurV1A.0338s0190, SapurV1A.0340s0250, SapurV1A.0013s0340, SapurV1A.5639s0010, SapurV1A.1095s0010, SapurV1A.0493s0290, SapurV1A.0090s0850, SapurV1A.0171s0100, SapurV1A.0459s0090, SapurV1A.0187s0080, SapurV1A.0271s0020, SapurV1A.6276s0020, SapurV1A.0255s0030, SapurV1A.0668s0080, SapurV1A.0225s0130, SapurV1A.0134s0210, SapurV1A.0629s0120, SapurV1A.0191s0170, SapurV1A.0482s0090, SapurV1A.0468s0200, SapurV1A.0596s0150, SapurV1A.2256s0030, SapurV1A.1156s0010,
SapurV1A.1105s0130, SapurV1A.0338s0270, SapurV1A.0310s0240, SapurV1A.0032s0280, SapurV1A.4356s0010, SapurV1A.1442s0030, SapurV1A.0124s0140, SapurV1A.0152s0500, SapurV1A.0001s1870, SapurV1A.0178s0050, SapurV1A.0013s0410, SapurV1A.2016s0020, SapurV1A.0140s0490, SapurV1A.0081s0610, SapurV1A.1995s0020, SapurV1A.0128s0410, SapurV1A.0025s0570, SapurV1A.0909s0010, SapurV1A.0044s0030, SapurV1A.0682s0030, SapurV1A.0153s0230, SapurV1A.0039s0710, SapurV1A.0090s0240, SapurV1A.0085s0460, SapurV1A.0159s0310,
SapurV1A.0134s0180, SapurV1A.4752s0020, SapurV1A.0123s0470, SapurV1A.0493s0270, SapurV1A.3813s0010, SapurV1A.7810s0010, SapurV1A.0219s0070, SapurV1A.0594s0180, SapurV1A.1242s0030, SapurV1A.0165s0040, SapurV1A.0003s0510, SapurV1A.0057s0100, SapurV1A.0359s0270, SapurV1A.0863s0180, SapurV1A.0520s0070, SapurV1A.0024s0050, SapurV1A.0295s0100, SapurV1A.0287s0080, SapurV1A.0436s0040, SapurV1A.0062s0400, SapurV1A.1249s0090, SapurV1A.0939s0090, SapurV1A.0307s0110, SapurV1A.0845s0080, SapurV1A.0394s0120,
SapurV1A.0239s0080, SapurV1A.0315s0080, SapurV1A.0037s0480, SapurV1A.1184s0020, SapurV1A.0017s1020, SapurV1A.2334s0020, SapurV1A.0494s0110, SapurV1A.0006s1060, SapurV1A.0407s0060, SapurV1A.0045s0310, SapurV1A.0155s0040, SapurV1A.2810s0010, SapurV1A.0588s0190, SapurV1A.0917s0120, SapurV1A.0266s0200, SapurV1A.0106s0090, SapurV1A.0167s0380, SapurV1A.1574s0020, SapurV1A.0924s0020, SapurV1A.1375s0020, SapurV1A.1383s0070, SapurV1A.0023s0040, SapurV1A.1160s0100, SapurV1A.0139s0380, SapurV1A.1146s0030,
SapurV1A.1141s0020, SapurV1A.0345s0080, SapurV1A.1211s0070, SapurV1A.0344s0150, SapurV1A.0633s0030, SapurV1A.0391s0100, SapurV1A.0284s0050, SapurV1A.0517s0150, SapurV1A.0083s0310, SapurV1A.0022s0470, SapurV1A.0021s0960, SapurV1A.3126s0030, SapurV1A.0037s0720, SapurV1A.0346s0020, SapurV1A.0450s0080, SapurV1A.2754s0010, SapurV1A.2641s0010, SapurV1A.0250s0060, SapurV1A.0476s0260, SapurV1A.1156s0150, SapurV1A.0210s0170, SapurV1A.0958s0090, SapurV1A.0310s0030, SapurV1A.0066s0300, SapurV1A.0009s0440,
SapurV1A.0003s0120, SapurV1A.1807s0030, SapurV1A.0077s0430, SapurV1A.0394s0260, SapurV1A.0107s0010, SapurV1A.0615s0080, SapurV1A.1318s0030, SapurV1A.1626s0010, SapurV1A.0177s0170, SapurV1A.0542s0010, SapurV1A.0055s0120, SapurV1A.0273s0050, SapurV1A.1460s0030, SapurV1A.0345s0290, SapurV1A.0529s0040, SapurV1A.1445s0080, SapurV1A.1930s0010, SapurV1A.1176s0180, SapurV1A.0001s1210, SapurV1A.1135s0010, SapurV1A.7809s0010, SapurV1A.1617s0110, SapurV1A.0540s0100, SapurV1A.0197s0320, SapurV1A.0430s0010,
SapurV1A.0538s0110, SapurV1A.0036s0110, SapurV1A.0122s0560, SapurV1A.1187s0020, SapurV1A.0011s0540, SapurV1A.0942s0110, SapurV1A.0308s0210, SapurV1A.0330s0180, SapurV1A.0217s0180, SapurV1A.0255s0150, SapurV1A.5118s0010, SapurV1A.1331s0040, SapurV1A.0204s0170, SapurV1A.1209s0110, SapurV1A.0079s0240, SapurV1A.0587s0010, SapurV1A.0111s0250, SapurV1A.0058s0470, SapurV1A.0059s0170, SapurV1A.0243s0070, SapurV1A.0309s0250, SapurV1A.0024s0310, SapurV1A.0345s0280, SapurV1A.2718s0010, SapurV1A.0528s0030,
SapurV1A.0119s0270, SapurV1A.0892s0050, SapurV1A.0228s0210, SapurV1A.1519s0020, SapurV1A.0005s0230, SapurV1A.0377s0170, SapurV1A.0469s0090, SapurV1A.0586s0120, SapurV1A.3052s0020, SapurV1A.0166s0110, SapurV1A.0406s0060, SapurV1A.0192s0250, SapurV1A.0252s0140, SapurV1A.2539s0020, SapurV1A.0011s0350, SapurV1A.0042s0730, SapurV1A.0953s0070, SapurV1A.0201s0030, SapurV1A.0173s0140, SapurV1A.0203s0040, SapurV1A.0072s0010, SapurV1A.0372s0050, SapurV1A.0559s0120, SapurV1A.0829s0080, SapurV1A.0152s0480,
SapurV1A.0360s0190, SapurV1A.0768s0180, SapurV1A.0307s0150, SapurV1A.0051s0400, SapurV1A.1696s0040, SapurV1A.2260s0020, SapurV1A.0232s0110, SapurV1A.0324s0010, SapurV1A.1086s0130, SapurV1A.0188s0170, SapurV1A.0569s0060, SapurV1A.0041s0190, SapurV1A.2236s0020, SapurV1A.2078s0020, SapurV1A.0856s0050, SapurV1A.0691s0200, SapurV1A.2588s0020, SapurV1A.0790s0080, SapurV1A.0775s0070, SapurV1A.0114s0560, SapurV1A.0393s0120, SapurV1A.0069s0350, SapurV1A.0009s0880, SapurV1A.4427s0010, SapurV1A.0275s0010,
SapurV1A.0431s0010, SapurV1A.0367s0150, SapurV1A.0072s0640, SapurV1A.1051s0030, SapurV1A.1505s0040, SapurV1A.1342s0120, SapurV1A.0276s0120, SapurV1A.0072s0650, SapurV1A.0420s0070, SapurV1A.2265s0030, SapurV1A.0272s0180, SapurV1A.0018s0600, SapurV1A.0035s0460, SapurV1A.0518s0090, SapurV1A.0021s0270, SapurV1A.1039s0010, SapurV1A.0554s0080, SapurV1A.0032s0330, SapurV1A.0050s0340, SapurV1A.1436s0040, SapurV1A.0080s0420, SapurV1A.0006s1180, SapurV1A.0442s0060, SapurV1A.0289s0330, SapurV1A.0198s0140,
SapurV1A.0486s0170, SapurV1A.0267s0150, SapurV1A.1119s0070, SapurV1A.1142s0040, SapurV1A.0140s0240, SapurV1A.0971s0110, SapurV1A.1389s0070, SapurV1A.0509s0080, SapurV1A.4071s0020, SapurV1A.0033s0600, SapurV1A.0057s0250, SapurV1A.0018s0320, SapurV1A.0612s0090, SapurV1A.0023s0200, SapurV1A.0262s0150, SapurV1A.0407s0230, SapurV1A.0550s0180, SapurV1A.1780s0010, SapurV1A.1401s0010, SapurV1A.2108s0030, SapurV1A.0280s0160, SapurV1A.0378s0210, SapurV1A.4074s0010, SapurV1A.0773s0160, SapurV1A.0880s0060,
SapurV1A.0130s0430, SapurV1A.0507s0260, SapurV1A.4417s0010, SapurV1A.0937s0100, SapurV1A.0624s0140, SapurV1A.3719s0020, SapurV1A.0014s0310, SapurV1A.0059s0570, SapurV1A.0385s0070, SapurV1A.0423s0120, SapurV1A.0096s0280, SapurV1A.0020s0550, SapurV1A.0401s0180, SapurV1A.0081s0450, SapurV1A.0838s0140, SapurV1A.0328s0090, SapurV1A.6297s0010, SapurV1A.0201s0060, SapurV1A.0624s0130, SapurV1A.0820s0040, SapurV1A.0422s0070, SapurV1A.0155s0140, SapurV1A.0027s0870, SapurV1A.0302s0110, SapurV1A.4070s0010,
SapurV1A.0615s0300, SapurV1A.0224s0010, SapurV1A.0045s0030, SapurV1A.0534s0270, SapurV1A.0016s0350, SapurV1A.0840s0060, SapurV1A.0080s0030, SapurV1A.0658s0030, SapurV1A.0127s0110, SapurV1A.1530s0040, SapurV1A.0578s0150, SapurV1A.0008s0020, SapurV1A.0603s0030, SapurV1A.0131s0230, SapurV1A.0089s0410, SapurV1A.0154s0170, SapurV1A.0377s0050, SapurV1A.0871s0090, SapurV1A.0015s0360, SapurV1A.0201s0070, SapurV1A.0092s0510, SapurV1A.0718s0100, SapurV1A.0453s0170, SapurV1A.1964s0020, SapurV1A.0299s0340,
SapurV1A.0268s0010, SapurV1A.0375s0260, SapurV1A.0655s0080, SapurV1A.0899s0140, SapurV1A.0018s0090, SapurV1A.0044s0040, SapurV1A.0051s0480, SapurV1A.1528s0020, SapurV1A.0469s0010, SapurV1A.0817s0030, SapurV1A.0003s0470, SapurV1A.0760s0110, SapurV1A.2223s0030, SapurV1A.0686s0010, SapurV1A.0866s0040, SapurV1A.1064s0100, SapurV1A.0587s0200, SapurV1A.0984s0100, SapurV1A.0588s0160, SapurV1A.0180s0190, SapurV1A.0050s0410, SapurV1A.6771s0010, SapurV1A.0658s0010, SapurV1A.0132s0020, SapurV1A.0013s0010,
SapurV1A.2529s0020, SapurV1A.0751s0180, SapurV1A.0010s0770, SapurV1A.0014s0740, SapurV1A.0041s0580, SapurV1A.0362s0020, SapurV1A.1178s0040, SapurV1A.2325s0020, SapurV1A.0218s0190, SapurV1A.0183s0150, SapurV1A.0072s0240, SapurV1A.0130s0500, SapurV1A.1729s0070, SapurV1A.1089s0050, SapurV1A.0056s0660, SapurV1A.0775s0210, SapurV1A.0307s0180, SapurV1A.0082s0360, SapurV1A.0476s0040, SapurV1A.0237s0140, SapurV1A.0311s0290, SapurV1A.0577s0040, SapurV1A.1087s0040, SapurV1A.0103s0180, SapurV1A.0235s0180,
SapurV1A.0182s0260, SapurV1A.0537s0090, SapurV1A.0191s0020, SapurV1A.0060s0740, SapurV1A.0014s0960, SapurV1A.0550s0130, SapurV1A.0943s0070, SapurV1A.0201s0040, SapurV1A.0782s0100, SapurV1A.1173s0020, SapurV1A.0751s0130, SapurV1A.0068s0100, SapurV1A.1121s0060, SapurV1A.0312s0030, SapurV1A.0278s0290, SapurV1A.0189s0330, SapurV1A.0494s0100, SapurV1A.0512s0130, SapurV1A.0596s0100, SapurV1A.1124s0160, SapurV1A.0124s0020, SapurV1A.0329s0140, SapurV1A.0464s0200, SapurV1A.5150s0010, SapurV1A.0264s0480,
SapurV1A.0601s0210, SapurV1A.0482s0170, SapurV1A.0040s0430, SapurV1A.1522s0010, SapurV1A.0085s0040, SapurV1A.0725s0020, SapurV1A.0325s0190, SapurV1A.0163s0310, SapurV1A.0679s0100, SapurV1A.0458s0210, SapurV1A.0610s0080, SapurV1A.0597s0020, SapurV1A.0118s0550, SapurV1A.1076s0060, SapurV1A.1596s0050, SapurV1A.1895s0020, SapurV1A.0057s0370, SapurV1A.0089s0360, SapurV1A.0407s0210, SapurV1A.1575s0040, SapurV1A.0016s1210, SapurV1A.0110s0110, SapurV1A.1968s0060, SapurV1A.0826s0020, SapurV1A.0027s0980,
SapurV1A.1347s0030, SapurV1A.4893s0010, SapurV1A.0210s0010, SapurV1A.0122s0210, SapurV1A.0224s0120, SapurV1A.0039s0570, SapurV1A.0006s0400, SapurV1A.0218s0150, SapurV1A.0487s0170, SapurV1A.1875s0020, SapurV1A.0208s0060, SapurV1A.0086s0090, SapurV1A.0105s0140, SapurV1A.3225s0010, SapurV1A.0010s0630, SapurV1A.5931s0010, SapurV1A.1078s0060, SapurV1A.0647s0160, SapurV1A.0009s1370, SapurV1A.0223s0190, SapurV1A.0536s0040, SapurV1A.0001s0230, SapurV1A.0186s0200, SapurV1A.0088s0130, SapurV1A.0288s0100,
SapurV1A.4836s0010, SapurV1A.1100s0080, SapurV1A.0333s0280, SapurV1A.0279s0360, SapurV1A.2746s0020, SapurV1A.3719s0030, SapurV1A.3037s0030, SapurV1A.1659s0010, SapurV1A.6112s0010, SapurV1A.0011s0720, SapurV1A.4072s0010, SapurV1A.1190s0030, SapurV1A.2970s0020, SapurV1A.0356s0200, SapurV1A.0225s0220, SapurV1A.0720s0090, SapurV1A.0048s0520, SapurV1A.0553s0110, SapurV1A.1226s0040, SapurV1A.0104s0420, SapurV1A.1250s0010, SapurV1A.1668s0050, SapurV1A.0149s0370, SapurV1A.0346s0100, SapurV1A.0760s0010,
SapurV1A.0155s0390, SapurV1A.0442s0050, SapurV1A.0460s0030, SapurV1A.0577s0010, SapurV1A.0876s0020, SapurV1A.0004s0580, SapurV1A.0137s0130, SapurV1A.0069s0410, SapurV1A.0298s0300, SapurV1A.2443s0040, SapurV1A.0001s1970, SapurV1A.1311s0020, SapurV1A.0652s0040, SapurV1A.0074s0020, SapurV1A.0383s0070, SapurV1A.0009s0980, SapurV1A.3069s0030, SapurV1A.0471s0040, SapurV1A.1199s0020, SapurV1A.0358s0080, SapurV1A.0856s0090, SapurV1A.0163s0390, SapurV1A.0083s0020, SapurV1A.0120s0270, SapurV1A.0398s0030,
SapurV1A.0136s0110, SapurV1A.0943s0090, SapurV1A.2032s0010, SapurV1A.0311s0080, SapurV1A.1005s0030, SapurV1A.0019s0230, SapurV1A.3567s0030, SapurV1A.0527s0130, SapurV1A.0130s0380, SapurV1A.0330s0010, SapurV1A.0010s0970, SapurV1A.0090s0160, SapurV1A.0317s0110, SapurV1A.0468s0160, SapurV1A.0023s0100, SapurV1A.0120s0430, SapurV1A.1786s0040, SapurV1A.0243s0460, SapurV1A.0118s0520, SapurV1A.0760s0050, SapurV1A.1037s0040, SapurV1A.0275s0170, SapurV1A.1660s0020, SapurV1A.0465s0010, SapurV1A.0095s0590,
SapurV1A.2118s0050, SapurV1A.0323s0170, SapurV1A.0135s0460, SapurV1A.4571s0010, SapurV1A.1241s0020, SapurV1A.0229s0150, SapurV1A.0034s0060, SapurV1A.5138s0010, SapurV1A.1486s0120, SapurV1A.0733s0120, SapurV1A.0106s0490, SapurV1A.0504s0130, SapurV1A.0436s0110, SapurV1A.0127s0220, SapurV1A.0495s0010, SapurV1A.0001s2170, SapurV1A.0138s0160, SapurV1A.0078s0410, SapurV1A.0238s0120, SapurV1A.1576s0020, SapurV1A.1223s0060, SapurV1A.0952s0100, SapurV1A.1092s0050, SapurV1A.0846s0090, SapurV1A.0719s0040,
SapurV1A.0368s0240, SapurV1A.0089s0240, SapurV1A.0348s0130, SapurV1A.0112s0040, SapurV1A.3640s0010, SapurV1A.0096s0330, SapurV1A.0187s0070, SapurV1A.0041s0860, SapurV1A.0272s0190, SapurV1A.0218s0310, SapurV1A.1466s0030, SapurV1A.3067s0010, SapurV1A.1134s0110, SapurV1A.4993s0010, SapurV1A.0076s0590, SapurV1A.0359s0200, SapurV1A.0228s0260, SapurV1A.0074s0150, SapurV1A.0555s0040, SapurV1A.5012s0010, SapurV1A.0063s0550, SapurV1A.0930s0150, SapurV1A.0390s0240, SapurV1A.0222s0400, SapurV1A.1134s0010,
SapurV1A.0243s0260, SapurV1A.1139s0110, SapurV1A.1221s0110, SapurV1A.2581s0020, SapurV1A.0182s0140, SapurV1A.3555s0010, SapurV1A.0756s0070, SapurV1A.0878s0130, SapurV1A.0763s0010, SapurV1A.0637s0010, SapurV1A.0514s0150, SapurV1A.0249s0080, SapurV1A.0458s0030, SapurV1A.0016s0290, SapurV1A.0658s0040, SapurV1A.1131s0040, SapurV1A.1339s0010, SapurV1A.0043s0650, SapurV1A.0301s0030, SapurV1A.0064s0370, SapurV1A.0373s0010, SapurV1A.0094s0150, SapurV1A.0316s0120, SapurV1A.0152s0250, SapurV1A.0449s0300,
SapurV1A.0070s0920, SapurV1A.0005s0630, SapurV1A.0230s0150, SapurV1A.0027s0900, SapurV1A.2011s0010, SapurV1A.0046s0390, SapurV1A.1200s0130, SapurV1A.6326s0010, SapurV1A.0836s0010, SapurV1A.0325s0020, SapurV1A.1482s0030, SapurV1A.0014s0170, SapurV1A.0347s0240, SapurV1A.0153s0150, SapurV1A.0052s0690, SapurV1A.1023s0060, SapurV1A.0278s0190, SapurV1A.5844s0010, SapurV1A.0102s0390, SapurV1A.2968s0010, SapurV1A.0017s1010, SapurV1A.4639s0010, SapurV1A.1566s0020, SapurV1A.0245s0170, SapurV1A.0053s0320,
SapurV1A.0066s0370, SapurV1A.0626s0140, SapurV1A.1320s0060, SapurV1A.0139s0330, SapurV1A.1030s0010, SapurV1A.0403s0070, SapurV1A.0094s0270, SapurV1A.0861s0160, SapurV1A.0789s0010, SapurV1A.0507s0180, SapurV1A.2292s0040, SapurV1A.0386s0160, SapurV1A.0523s0020, SapurV1A.0231s0160, SapurV1A.0414s0020, SapurV1A.0268s0200, SapurV1A.0009s0820, SapurV1A.0344s0310, SapurV1A.1207s0010, SapurV1A.0264s0140, SapurV1A.0074s0030, SapurV1A.0555s0140, SapurV1A.0027s0330, SapurV1A.0080s0010, SapurV1A.0956s0020,
SapurV1A.0258s0030, SapurV1A.0051s0100, SapurV1A.1096s0080, SapurV1A.0801s0140, SapurV1A.0406s0070, SapurV1A.1159s0040, SapurV1A.0006s0090, SapurV1A.0080s0310, SapurV1A.7167s0010, SapurV1A.0090s0010, SapurV1A.0259s0060, SapurV1A.0828s0060, SapurV1A.0172s0200, SapurV1A.0048s0660, SapurV1A.1388s0060, SapurV1A.0053s0420, SapurV1A.0952s0030, SapurV1A.0014s0690, SapurV1A.0264s0450, SapurV1A.0278s0160, SapurV1A.0749s0130, SapurV1A.0307s0040, SapurV1A.1284s0050, SapurV1A.0073s0030, SapurV1A.0054s0630,
SapurV1A.0554s0230, SapurV1A.0068s0530, SapurV1A.0277s0170, SapurV1A.0001s1960, SapurV1A.0023s0920, SapurV1A.0057s0660, SapurV1A.0004s0220, SapurV1A.3765s0010, SapurV1A.0125s0120, SapurV1A.0120s0110, SapurV1A.1521s0040, SapurV1A.0006s1190, SapurV1A.0071s0350, SapurV1A.0023s0910, SapurV1A.1499s0050, SapurV1A.0056s0100, SapurV1A.0013s1020, SapurV1A.0369s0240, SapurV1A.0176s0350, SapurV1A.0376s0090, SapurV1A.1568s0060, SapurV1A.0095s0220, SapurV1A.0151s0120, SapurV1A.0060s0310, SapurV1A.0134s0040,
SapurV1A.1043s0020, SapurV1A.2114s0020, SapurV1A.0395s0190, SapurV1A.0053s0100, SapurV1A.0001s2400, SapurV1A.1385s0040, SapurV1A.1416s0020, SapurV1A.2815s0020, SapurV1A.0163s0320, SapurV1A.0487s0100, SapurV1A.1195s0060, SapurV1A.1655s0040, SapurV1A.6405s0010, SapurV1A.1291s0010, SapurV1A.1485s0080, SapurV1A.0081s0460, SapurV1A.0024s0880, SapurV1A.0826s0050, SapurV1A.0183s0240, SapurV1A.0389s0270, SapurV1A.0246s0110, SapurV1A.0064s0060, SapurV1A.0561s0100, SapurV1A.0921s0080, SapurV1A.1070s0030,
SapurV1A.0649s0140, SapurV1A.2367s0010, SapurV1A.0272s0090, SapurV1A.0043s0280, SapurV1A.0697s0060, SapurV1A.1502s0010, SapurV1A.1327s0070, SapurV1A.0762s0140, SapurV1A.3819s0010, SapurV1A.0028s0170, SapurV1A.0142s0070, SapurV1A.0894s0110, SapurV1A.1338s0020, SapurV1A.1450s0070, SapurV1A.0452s0080, SapurV1A.0061s0610, SapurV1A.1947s0020, SapurV1A.0344s0090, SapurV1A.0739s0030, SapurV1A.0045s0070, SapurV1A.0523s0100, SapurV1A.0210s0240, SapurV1A.0117s0220, SapurV1A.0014s0560, SapurV1A.0019s1060,
SapurV1A.0454s0090, SapurV1A.0099s0350, SapurV1A.0169s0030, SapurV1A.0176s0370, SapurV1A.2325s0030, SapurV1A.1668s0020, SapurV1A.0655s0130, SapurV1A.0142s0410, SapurV1A.0264s0300, SapurV1A.0003s0200, SapurV1A.0010s0310, SapurV1A.0459s0130, SapurV1A.0862s0190, SapurV1A.0108s0030, SapurV1A.0937s0030, SapurV1A.0294s0080, SapurV1A.2116s0010, SapurV1A.2838s0020, SapurV1A.0060s0390, SapurV1A.0312s0100, SapurV1A.0594s0020, SapurV1A.0798s0220, SapurV1A.0039s0250, SapurV1A.0010s1150, SapurV1A.0281s0230,
SapurV1A.0501s0060, SapurV1A.0196s0380, SapurV1A.2041s0030, SapurV1A.0003s0700, SapurV1A.0182s0090, SapurV1A.0510s0200, SapurV1A.0492s0220, SapurV1A.0136s0060, SapurV1A.1107s0060, SapurV1A.1057s0030, SapurV1A.0979s0010, SapurV1A.0272s0170, SapurV1A.0041s0300, SapurV1A.0721s0040, SapurV1A.0367s0010, SapurV1A.0596s0220, SapurV1A.1330s0020, SapurV1A.1521s0010, SapurV1A.2474s0010, SapurV1A.0675s0140, SapurV1A.0761s0100, SapurV1A.0231s0230, SapurV1A.0802s0080, SapurV1A.0096s0360, SapurV1A.0213s0320,
SapurV1A.0010s0470, SapurV1A.1573s0050, SapurV1A.0311s0060, SapurV1A.1071s0070, SapurV1A.1080s0030, SapurV1A.0551s0050, SapurV1A.0674s0020, SapurV1A.0446s0160, SapurV1A.0309s0090, SapurV1A.0010s1170, SapurV1A.1886s0030, SapurV1A.0477s0130, SapurV1A.0229s0040, SapurV1A.0029s0200, SapurV1A.0310s0040, SapurV1A.2773s0020, SapurV1A.0067s0210, SapurV1A.0499s0160, SapurV1A.0839s0010, SapurV1A.1875s0030, SapurV1A.0329s0080, SapurV1A.0028s0460, SapurV1A.0841s0180, SapurV1A.0001s2200, SapurV1A.1310s0070,
SapurV1A.0156s0160, SapurV1A.0081s0030, SapurV1A.0079s0080, SapurV1A.2019s0010, SapurV1A.0715s0060, SapurV1A.0754s0050, SapurV1A.0052s0770, SapurV1A.0374s0070, SapurV1A.0720s0080, SapurV1A.3869s0010, SapurV1A.0364s0030, SapurV1A.0733s0090, SapurV1A.1720s0030, SapurV1A.0185s0280, SapurV1A.1561s0060, SapurV1A.0237s0520, SapurV1A.0097s0090, SapurV1A.0489s0030, SapurV1A.2077s0040, SapurV1A.6115s0010, SapurV1A.0276s0240, SapurV1A.0165s0140, SapurV1A.0329s0010, SapurV1A.0354s0050, SapurV1A.0021s0810,
SapurV1A.1469s0040, SapurV1A.0084s0050, SapurV1A.0690s0100, SapurV1A.0053s0360, SapurV1A.0794s0010, SapurV1A.1290s0030, SapurV1A.0352s0110, SapurV1A.0161s0210, SapurV1A.1086s0100, SapurV1A.0468s0140, SapurV1A.3234s0010, SapurV1A.0266s0400, SapurV1A.0519s0070, SapurV1A.0128s0360, SapurV1A.2444s0030, SapurV1A.0579s0030, SapurV1A.1361s0010, SapurV1A.3703s0010, SapurV1A.4547s0010, SapurV1A.0293s0050, SapurV1A.0051s0360, SapurV1A.0053s0160, SapurV1A.0033s0610, SapurV1A.0750s0070, SapurV1A.0415s0120,
SapurV1A.0910s0030, SapurV1A.0969s0040, SapurV1A.0180s0370, SapurV1A.1366s0010, SapurV1A.2415s0040, SapurV1A.0695s0020, SapurV1A.1116s0020, SapurV1A.0130s0110, SapurV1A.0593s0070, SapurV1A.0305s0070, SapurV1A.0894s0010, SapurV1A.0037s0030, SapurV1A.4896s0010, SapurV1A.0026s0190, SapurV1A.0057s0380, SapurV1A.0377s0230, SapurV1A.0325s0050, SapurV1A.0057s0430, SapurV1A.0577s0170, SapurV1A.0416s0100, SapurV1A.0506s0140, SapurV1A.1829s0020, SapurV1A.0723s0060, SapurV1A.0456s0300, SapurV1A.1900s0020
